Glyoxylate and dicarboxylate metabolism in Cryptococcus neoformans
Subsystem of Cryptococcus neoformans var. grubii H99 (sysyboom/iCNG99), a genome-scale metabolic model of Cryptococcus neoformans. It holds 33 reactions and 37 genes.

1. D-Glycerate:NAD+ 2-oxidoreductase, EC 1.1.1.26, 1.1.1.29, 1.1.1.81
   NAD+ + D-Glycerate <-> NADH + Hydroxypyruvate + H+  (mitochondria)
   Genes: CNAG_05979 or CNAG_01794 or CNAG_01777 or CNAG_00836
   Note: homology;annotation

2. isocitrate glyoxylate-lyase (succinate-forming), EC 4.1.3.1
   Isocitrate <-> Succinate + Glyoxylate  (cytoplasm)
   Genes: CNAG_05303
   Note: homology;annotation;merlin

3. glycolate:NADP+ oxidoreductase, EC 1.1.1.79
   NADPH + H+ + Glyoxylate -> NADP+ + Glycolate  (cytoplasm)
   Genes: CNAG_05979 or CNAG_02590 or CNAG_01777
   Note: homology;annotation

4. Glycolate:NAD+ oxidoreductase, EC 1.1.1.26, 1.1.1.29
   NAD+ + Glycolate <-> NADH + H+ + Glyoxylate  (cytoplasm)
   Genes: CNAG_01794 or CNAG_00836
   Note: homology;annotation

5. Glycine:2-oxoglutarate aminotransferase, EC 2.6.1.4, 2.6.1.44
   Glycine + 2-Oxoglutarate <-> L-Glutamate + Glyoxylate  (cytoplasm)
   Genes: CNAG_03436 or CNAG_07808
   Note: homology;annotation

6. L-Glutamate:ammonia ligase (ADP-forming), EC 6.3.1.2
   L-Glutamate + ATP + Ammonia -> Orthophosphate + L-Glutamine + 2 H+ + ADP  (cytoplasm)
   Genes: CNAG_00457 or CNAG_00710
   Note: homology;annotation;merlin

7. L-glutamate:ferredoxin oxidoreductase (transaminating), EC 1.4.7.1
   2 Reduced ferredoxin + L-Glutamine + H+ + 2-Oxoglutarate -> 2 Oxidized ferredoxin + 2 L-Glutamate  (cytoplasm)
   Genes: CNAG_04862

8. 4-hydroxy-2-oxoglutarate glyoxylate-lyase (pyruvate-forming), EC 4.1.3.16, 4.1.3.42
   4-Hydroxy-2-oxoglutarate <-> Pyruvate + Glyoxylate  (cytoplasm)
   Genes: CNAG_03280 or CNAG_02781
   Note: homology;annotation

9. isocitrate glyoxylate-lyase (succinate-forming), EC 4.1.3.1
   Isocitrate <-> Succinate + Glyoxylate  (mitochondria)
   Genes: CNAG_05303
   Note: homology;annotation;merlin

10. Glycine:2-oxoglutarate aminotransferase, EC 2.6.1.4, 2.6.1.44
   Glycine + 2-Oxoglutarate <-> L-Glutamate + Glyoxylate  (mitochondria)
   Genes: CNAG_03436 or CNAG_07808
   Note: homology;annotation

11. Glycolate:NAD+ oxidoreductase, EC 1.1.1.26, 1.1.1.29
   NAD+ + Glycolate <-> NADH + H+ + Glyoxylate  (mitochondria)
   Genes: CNAG_01794 or CNAG_00836
   Note: homology;annotation

12. isocitrate glyoxylate-lyase (succinate-forming), EC 4.1.3.1
   Isocitrate <-> Succinate + Glyoxylate  (peroxisome)
   Genes: CNAG_05303
   Note: homology;annotation;merlin

13. L-Serine:glyoxylate aminotransferase, EC 2.6.1.45
   L-Serine + Glyoxylate <-> Hydroxypyruvate + Glycine  (peroxisome)
   Genes: CNAG_07808
   Note: homology;annotation

14. Glycine:2-oxoglutarate aminotransferase, EC 2.6.1.4, 2.6.1.44
   Glycine + 2-Oxoglutarate <-> L-Glutamate + Glyoxylate  (peroxisome)
   Genes: CNAG_03436 or CNAG_07808
   Note: homology;annotation

15. acetyl-CoA:glyoxylate C-acetyltransferase (thioester-hydrolysing, carboxymethyl-forming);, EC 2.3.3.9
   H2O + Glyoxylate + Acetyl-CoA -> H+ + CoA + (S)-Malate  (peroxisome)
   Genes: CNAG_05653
   Note: homology;annotation

16. 2-phosphoglycolate phosphohydrolase, EC 3.1.3.18
   H2O + 2-Phosphoglycolate -> Orthophosphate + Glycolate  (cytoplasm)
   Genes: CNAG_03957 or CNAG_03949

17. (S)-malate:NAD+ oxidoreductase, EC 1.1.1.37, 1.1.1.299
   NAD+ + (S)-Malate <-> Oxaloacetate + NADH + H+  (cytoplasm)
   Genes: CNAG_03266 or CNAG_03225
   Note: homology;annotation

18. (S)-malate:NAD+ oxidoreductase, EC 1.1.1.37, 1.1.1.299
   NAD+ + (S)-Malate <-> Oxaloacetate + NADH + H+  (mitochondria)
   Genes: CNAG_03266 or CNAG_03225
   Note: homology;annotation

19. acetyl-CoA:oxaloacetate C-acetyltransferase (thioester-hydrolysing), EC 2.3.3.1, 2.3.3.3, 2.3.3.16
   Oxaloacetate + H2O + Acetyl-CoA -> H+ + CoA + Citrate  (mitochondria)
   Genes: CNAG_00061
   Note: homology;annotation

20. citrate hydro-lyase (cis-aconitate-forming), EC 4.2.1.3
   Citrate <-> H2O + cis-Aconitate  (mitochondria)
   Genes: CNAG_01137 or CNAG_03427
   Note: homology;annotation

21. isocitrate hydro-lyase (cis-aconitate-forming), EC 4.2.1.3
   Isocitrate <-> H2O + cis-Aconitate  (mitochondria)
   Genes: CNAG_01137 or CNAG_03427
   Note: homology;annotation

22. propanoyl-CoA:carbon-dioxide ligase (ADP-forming), EC 6.4.1.3
   Propanoyl-CoA + HCO3- + ATP <-> Orthophosphate + H+ + ADP + (S)-Methylmalonyl-CoA  (mitochondria)
   Genes: CNAG_01680

23. glycolate:oxygen 2-oxidoreductase, EC 1.1.3.15
   Oxygen + Glycolate -> Hydrogen peroxide + Glyoxylate  (peroxisome)
   Genes: CNAG_01080
   Note: homology;annotation

24. hydrogen-peroxide:hydrogen-peroxide oxidoreductase, EC 1.11.1.6, 1.11.1.21
   2 Hydrogen peroxide -> Oxygen + 2 H2O  (cytoplasm)
   Genes: CNAG_00575 or CNAG_04981 or CNAG_05256 or CNAG_05015
   Note: homology;annotation

25. acetyl-CoA:acetyl-CoA C-acetyltransferase, EC 2.3.1.9, 2.3.1.16
   2 Acetyl-CoA <-> CoA + Acetoacetyl-CoA  (cytoplasm)
   Genes: CNAG_00490 or CNAG_02918 or CNAG_00524
   Note: homology;annotation

26. acetyl-CoA:acetyl-CoA C-acetyltransferase, EC 2.3.1.9, 2.3.1.16
   2 Acetyl-CoA <-> CoA + Acetoacetyl-CoA  (mitochondria)
   Genes: CNAG_00490 or CNAG_02918 or CNAG_00524
   Note: homology;annotation

27. N-Formyl-L-aspartate amidohydrolase, EC 3.5.1.8, 3.5.1.15
   N-Formyl-L-aspartate + H2O + H+ -> L-Aspartate + Formate  (cytoplasm)
   Note: biomassgapfill

28. formate:NAD+ oxidoreductase, EC 1.17.1.9
   NAD+ + Formate <-> NADH + CO2  (cytoplasm)
   Genes: CNAG_06672
   Note: homology;annotation

29. ATP:(R)-glycerate 3-phosphotransferase, EC 2.7.1.31
   D-Glycerate + ATP -> H+ + ADP + 3-Phospho-D-glycerate  (cytoplasm)
   Genes: CNAG_07779
   Note: homology;annotation

30. D-glycerate:NADP+ 2-oxidoreductase, EC 1.1.1.79, 1.1.1.81
   NADPH + Hydroxypyruvate + H+ -> NADP+ + D-Glycerate  (cytoplasm)
   Genes: CNAG_05979 or CNAG_02590 or CNAG_01777
   Note: homology;annotation

31. D-Glycerate:NAD+ 2-oxidoreductase, EC 1.1.1.26, 1.1.1.29, 1.1.1.81
   NAD+ + D-Glycerate <-> NADH + Hydroxypyruvate + H+  (cytoplasm)
   Genes: CNAG_05979 or CNAG_01794 or CNAG_01777 or CNAG_00836
   Note: homology;annotation

32. 5,10-Methylenetetrahydrofolate:glycine hydroxymethyltransferase, EC 2.1.2.1
   H2O + Glycine + 5,10-Methylenetetrahydrofolate <-> Tetrahydrofolate + L-Serine  (mitochondria)
   Genes: CNAG_04601
   Note: homology;annotation

33. glycine:NAD+ 2-oxidoreductase (tetrahydrofolate-methylene-adding);, EC 1.4.1.27
   Tetrahydrofolate + NAD+ + Glycine <-> NADH + CO2 + Ammonia + 5,10-Methylenetetrahydrofolate  (mitochondria)
   Genes: CNAG_01594 or CNAG_07004 or CNAG_02818 or CNAG_06316
   Note: homology;annotation